One subsystem of EMBL GEMs Actinomyces provencensis SN12, a genome-scale metabolic model of Actinomyces provencensis SN12: 3 reactions and 4 genes.
The model file names no subsystems; reactions are grouped by the subsystem or pathway that their identifiers have in BiGG, VMH, KEGG or MetaCyc, so a group may be only a fragment of its pathway.

1. Glutaminase, EC 6.3.5.5
   L-Glutamine + H2O → L-Glutamate + Ammonium  (cytosol)
   Genes: WP_075889491.1

2. Glutamate dehydrogenase (NADP), EC 1.4.1.4
   L-Glutamate + H2O + NADP+ ⇌ 2-Oxoglutarate + H+ + NADPH + Ammonium  (cytosol)
   Genes: WP_078062562.1

3. Glutamate synthase (NADPH), EC 1.4.1.13
   2-Oxoglutarate + L-Glutamine + H+ + NADPH → 2 L-Glutamate + NADP+  (cytosol)
   Genes: WP_075889598.1 and WP_075889600.1

Subsystem: Glutamate metabolism